MapMan bin: Cell wall organisation > sporopollenin > biosynthesis > acyl-CoA synthetase (ACS5)
Species: Phyllostachys edulis
Database: MapMan bin assignment (PLAZA 5.0)
Identifier: 21.8.1.3
Parent bin: Cell wall organisation > sporopollenin > biosynthesis

Genes assigned to this bin (2):
- PH02Gene17189
- PH02Gene29549
